Fatty acid biosynthesis in Leptotrichia shahii

Class: Lipid metabolism. Proteins placed by automatic annotation (unreviewed entries).

Member: enoyl-[acyl-carrier-protein] reductase (NADH) (EC 1.3.1.9); trans-2-enoyl-CoA reductase (NAD(+)) (EC 1.3.1.44). Genes: fabV (JCM16776_1373, A0A510JP61)
  a 2,3-saturated acyl-[ACP] + NAD(+) = a (2E)-enoyl-[ACP] + NADH + H(+) [RHEA:10240]
  a 2,3-saturated acyl-CoA + NAD(+) = a (2E)-enoyl-CoA + NADH + H(+) [RHEA:18177]
Member: beta-ketoacyl-[acyl-carrier-protein] synthase III (EC 2.3.1.180). Genes: fabH (JCM16776_0601, A0A510JPM0)
  malonyl-[ACP] + acetyl-CoA + H(+) = 3-oxobutanoyl-[ACP] + CO2 + CoA [RHEA:12080]
Member: beta-ketoacyl-[acyl-carrier-protein] synthase I (EC 2.3.1.41); beta-ketoacyl-[acyl-carrier-protein] synthase II (EC 2.3.1.179). Genes: JCM16776_0872 (A0A510JMU2)
  a fatty acyl-[ACP] + malonyl-[ACP] + H(+) = a 3-oxoacyl-[ACP] + holo-[ACP] + CO2 [RHEA:22836]
  (9Z)-hexadecenoyl-[ACP] + malonyl-[ACP] + H(+) = 3-oxo-(11Z)-octadecenoyl-[ACP] + holo-[ACP] + CO2 [RHEA:55040]
Other members. Genes: acpP (JCM16776_0871, A0A510JQD9), JCM16776_1821 (A0A510JQG5)
